Lipoprotein biosynthesis (N-acyl transfer) in Sphingomonas yantingensis

Class: Protein modification. Proteins placed by automatic annotation (unreviewed entries).

Member: apolipoprotein N-acyltransferase (EC 2.3.1.269). Genes: lnt (FHR19_000568, A0A7W9EGK9)
  N-terminal S-1,2-diacyl-sn-glyceryl-L-cysteinyl-[lipoprotein] + a glycerophospholipid = N-acyl-S-1,2-diacyl-sn-glyceryl-L-cysteinyl-[lipoprotein] + a 2-acyl-sn-glycero-3-phospholipid + H(+) [RHEA:48228]
